UDP-alpha-D-xylose biosynthesis in Flavisolibacter ginsengisoli DSM 18119

Class: Nucleotide-sugar biosynthesis. Proteins placed by automatic annotation (unreviewed entries).

Other members. Genes: SAMN02745131_03307 (A0A1M5DRM0)
